# Metabolism of xenobiotics by cytochrome P450 - Hylobates moloch (silvery gibbon)
KEGG pathway hmh00980
Organism: Hylobates moloch (silvery gibbon) (Eukaryotes > Animals > Mammals > Primates)
Genes are placed on KEGG's reference pathway by orthology. The organism may not use every step.
Class: Metabolism > Xenobiotics biodegradation and metabolism

Reactions
  Naphthalene => (1S,2R)-Naphthalene 1,2-oxide + (1R,2S)-Naphthalene 1,2-oxide. Naphthalene + NADPH + Oxygen + H+ <=> (1R,2S)-Naphthalene 1,2-oxide + NADP+ + H2O (R07000, EC 1.14.14.1, 1.14.14.-). Catalysed by cytochrome P450 family 1 subfamily A1: 116481900; cytochrome P450 family 1 subfamily A2: 116481901; cytochrome P450 family 2 subfamily E1: 116481584; cytochrome P450 family 2 subfamily F: 116480037; cytochrome P450 family 2 subfamily S1: 116464116, 116464118; cytochrome P450 family 2 subfamily B6: 116480657.
  (1R,2S)-Naphthalene 1,2-oxide => (1R)-Hydroxy-(2R)-glutathionyl-1,2-dihydronaphthalene. (1R,2S)-Naphthalene 1,2-oxide + Glutathione <=> (1R)-Hydroxy-(2R)-glutathionyl-1,2-dihydronaphthalene (R07002, EC 2.5.1.18). Catalysed by glutathione S-transferase: 116459168, 116459172, 116459174, GSTA4 (116459845), 116460497, 116460498, 116460501, MGST2 (116464221), 116466750, GSTM3 (116469643), 116469644, 116469646, MGST1 (116472735), MGST3 (116473303), 116475737, GSTO2 (116483891), GSTO1 (116483907); prostaglandin-H2 D-isomerase / glutathione transferase: HPGDS (116458594); glutathione S-transferase kappa 1: GSTK1 (116814464); glutathione S-transferase P: GSTP1 (116469088).
  (1R,2S)-Naphthalene 1,2-oxide => 1,2-Dihydronaphthalene-1,2-diol. (1R,2S)-Naphthalene 1,2-oxide + H2O <=> 1,2-Dihydronaphthalene-1,2-diol (R07013, EC 3.3.2.9). Catalysed by microsomal epoxide hydrolase: EPHX1 (116457775).
  1,2-Dihydronaphthalene-1,2-diol => Naphthalene-1,2-diol. 1,2-Dihydronaphthalene-1,2-diol + NADP+ <=> Naphthalene-1,2-diol + NADPH + H+ (R07015, EC 1.3.1.20). Catalysed by dihydrodiol dehydrogenase / D-xylose 1-dehydrogenase (NADP): DHDH (116478224).
  (1S,2R)-Naphthalene 1,2-oxide => (1R)-Glutathionyl-(2R)-hydroxy-1,2-dihydronaphthalene. (1S,2R)-Naphthalene 1,2-oxide + Glutathione <=> (1R)-Glutathionyl-(2R)-hydroxy-1,2-dihydronaphthalene (R07003, EC 2.5.1.18). Catalysed by glutathione S-transferase: 116459168, 116459172, 116459174, GSTA4, 116460497, 116460498, 116460501, MGST2, 116466750, GSTM3, 116469644, 116469646, MGST1, MGST3, 116475737, GSTO2, GSTO1; prostaglandin-H2 D-isomerase / glutathione transferase: HPGDS; glutathione S-transferase kappa 1: GSTK1; glutathione S-transferase P: GSTP1.
  (1S,2R)-Naphthalene 1,2-oxide => (1S)-Hydroxy-(2S)-glutathionyl-1,2-dihydronaphthalene. (1S,2R)-Naphthalene 1,2-oxide + Glutathione <=> (1S)-Hydroxy-(2S)-glutathionyl-1,2-dihydronaphthalene (R07004, EC 2.5.1.18). Catalysed by glutathione S-transferase: 116459168, 116459172, 116459174, GSTA4, 116460497, 116460498, 116460501, MGST2, 116466750, GSTM3, 116469644, 116469646, MGST1, MGST3, 116475737, GSTO2, GSTO1; prostaglandin-H2 D-isomerase / glutathione transferase: HPGDS; glutathione S-transferase kappa 1: GSTK1; glutathione S-transferase P: GSTP1.
  (1S,2R)-Naphthalene 1,2-oxide => 1,2-Dihydronaphthalene-1,2-diol. (1S,2R)-Naphthalene 1,2-oxide + H2O <=> 1,2-Dihydronaphthalene-1,2-diol (R07014, EC 3.3.2.9). Catalysed by microsomal epoxide hydrolase: EPHX1.
  Naphthalene => (1S,2R)-Naphthalene 1,2-oxide + (1R,2S)-Naphthalene 1,2-oxide. Naphthalene + NADPH + Oxygen + H+ <=> (1S,2R)-Naphthalene 1,2-oxide + NADP+ + H2O (R07001, EC 1.14.14.1, 1.14.14.-). Catalysed by cytochrome P450 family 1 subfamily A1: 116481900; cytochrome P450 family 1 subfamily A2: 116481901; cytochrome P450 family 2 subfamily E1: 116481584; cytochrome P450 family 2 subfamily F: 116480037; cytochrome P450 family 2 subfamily S1: 116464116, 116464118.
  1-Nitronaphthalene => 1-Nitronaphthalene-5,6-oxide + 1-Nitronaphthalene-7,8-oxide. 1-Nitronaphthalene + NADPH + Oxygen + H+ <=> 1-Nitronaphthalene-7,8-oxide + NADP+ + H2O (R07021, EC 1.14.14.1, 1.14.14.-). Catalysed by cytochrome P450 family 1 subfamily A1: 116481900; cytochrome P450 family 1 subfamily A2: 116481901; cytochrome P450 family 2 subfamily E1: 116481584.
  1-Nitronaphthalene-7,8-oxide => 1-Nitro-7-hydroxy-8-glutathionyl-7,8-dihydronaphthalene. 1-Nitronaphthalene-7,8-oxide + Glutathione <=> 1-Nitro-7-hydroxy-8-glutathionyl-7,8-dihydronaphthalene (R07023, EC 2.5.1.18). Catalysed by glutathione S-transferase: 116459168, 116459172, 116459174, GSTA4, 116460497, 116460498, 116460501, MGST2, 116466750, GSTM3, 116469644, 116469646, MGST1, MGST3, 116475737, GSTO2, GSTO1; prostaglandin-H2 D-isomerase / glutathione transferase: HPGDS; glutathione S-transferase kappa 1: GSTK1; glutathione S-transferase P: GSTP1.
  1-Nitronaphthalene-7,8-oxide => 1-Nitro-7-glutathionyl-8-hydroxy-7,8-dihydronaphthalene. 1-Nitronaphthalene-7,8-oxide + Glutathione <=> 1-Nitro-7-glutathionyl-8-hydroxy-7,8-dihydronaphthalene (R07024, EC 2.5.1.18). Catalysed by glutathione S-transferase: 116459168, 116459172, 116459174, GSTA4, 116460497, 116460498, 116460501, MGST2, 116466750, GSTM3, 116469644, 116469646, MGST1, MGST3, 116475737, GSTO2, GSTO1; prostaglandin-H2 D-isomerase / glutathione transferase: HPGDS; glutathione S-transferase kappa 1: GSTK1; glutathione S-transferase P: GSTP1.
  1-Nitronaphthalene-5,6-oxide => 1-Nitro-5-hydroxy-6-glutathionyl-5,6-dihydronaphthalene. 1-Nitronaphthalene-5,6-oxide + Glutathione <=> 1-Nitro-5-hydroxy-6-glutathionyl-5,6-dihydronaphthalene (R07025, EC 2.5.1.18). Catalysed by glutathione S-transferase: 116459168, 116459172, 116459174, GSTA4, 116460497, 116460498, 116460501, MGST2, 116466750, GSTM3, 116469644, 116469646, MGST1, MGST3, 116475737, GSTO2, GSTO1; prostaglandin-H2 D-isomerase / glutathione transferase: HPGDS; glutathione S-transferase kappa 1: GSTK1; glutathione S-transferase P: GSTP1.
  1-Nitronaphthalene-5,6-oxide => 1-Nitro-5-glutathionyl-6-hydroxy-5,6-dihydronaphthalene. 1-Nitronaphthalene-5,6-oxide + Glutathione <=> 1-Nitro-5-glutathionyl-6-hydroxy-5,6-dihydronaphthalene (R07026, EC 2.5.1.18). Catalysed by glutathione S-transferase: 116459168, 116459172, 116459174, GSTA4, 116460497, 116460498, 116460501, MGST2, 116466750, GSTM3, 116469644, 116469646, MGST1, MGST3, 116475737, GSTO2, GSTO1; prostaglandin-H2 D-isomerase / glutathione transferase: HPGDS; glutathione S-transferase kappa 1: GSTK1; glutathione S-transferase P: GSTP1.
  1-Nitronaphthalene-5,6-oxide => 1-Nitro-5,6-dihydroxy-dihydronaphthalene. 1-Nitronaphthalene-5,6-oxide + H2O <=> 1-Nitro-5,6-dihydroxy-dihydronaphthalene (R07027, EC 3.3.2.9). Catalysed by microsomal epoxide hydrolase: EPHX1.
  1-Nitronaphthalene => 1-Nitronaphthalene-5,6-oxide + 1-Nitronaphthalene-7,8-oxide. 1-Nitronaphthalene + NADPH + Oxygen + H+ <=> 1-Nitronaphthalene-5,6-oxide + NADP+ + H2O (R07022, EC 1.14.14.1, 1.14.14.-). Catalysed by cytochrome P450 family 1 subfamily A1: 116481900; cytochrome P450 family 1 subfamily A2: 116481901; cytochrome P450 family 2 subfamily E1: 116481584.
  Bromobenzene => Bromobenzene-3,4-oxide. Bromobenzene + NADPH + Oxygen + H+ <=> Bromobenzene-3,4-oxide + NADP+ + H2O (R07066, EC 1.14.14.-). Catalysed by cytochrome P450 family 2 subfamily E1: 116481584.
  Bromobenzene-3,4-oxide => 3,4-Dihydro-3-hydroxy-4-S-glutathionyl bromobenzene. Bromobenzene-3,4-oxide + Glutathione <=> 3,4-Dihydro-3-hydroxy-4-S-glutathionyl bromobenzene (R07069, EC 2.5.1.18). Catalysed by glutathione S-transferase: 116459168, 116459172, 116459174, GSTA4, 116460497, 116460498, 116460501, MGST2, 116466750, GSTM3, 116469644, 116469646, MGST1, MGST3, 116475737, GSTO2, GSTO1; prostaglandin-H2 D-isomerase / glutathione transferase: HPGDS; glutathione S-transferase kappa 1: GSTK1; glutathione S-transferase P: GSTP1.
  Bromobenzene-3,4-oxide => Bromobenzene-3,4-dihydrodiol. Bromobenzene-3,4-oxide + H2O <=> Bromobenzene-3,4-dihydrodiol (R07071, EC 3.3.2.9). Catalysed by microsomal epoxide hydrolase: EPHX1.
  4-Bromophenol => 4-Bromophenol-2,3-epoxide. 4-Bromophenol + NADPH + Oxygen + H+ <=> 4-Bromophenol-2,3-epoxide + NADP+ + H2O (R07075, EC 1.14.14.-). Catalysed by cytochrome P450 family 2 subfamily E1: 116481584.
  Bromobenzene => Bromobenzene-2,3-oxide. Bromobenzene + NADPH + Oxygen + H+ <=> Bromobenzene-2,3-oxide + NADP+ + H2O (R07068, EC 1.14.14.-). Catalysed by cytochrome P450 family 2 subfamily E1: 116481584.
  Bromobenzene-2,3-oxide => 2,3-Dihydro-2-S-glutathionyl-3-hydroxy bromobenzene. Bromobenzene-2,3-oxide + Glutathione <=> 2,3-Dihydro-2-S-glutathionyl-3-hydroxy bromobenzene (R07070, EC 2.5.1.18). Catalysed by glutathione S-transferase: 116459168, 116459172, 116459174, GSTA4, 116460497, 116460498, 116460501, MGST2, 116466750, GSTM3, 116469644, 116469646, MGST1, MGST3, 116475737, GSTO2, GSTO1; prostaglandin-H2 D-isomerase / glutathione transferase: HPGDS; glutathione S-transferase kappa 1: GSTK1; glutathione S-transferase P: GSTP1.
  Bromobenzene-2,3-oxide => Bromobenzene-2,3-dihydrodiol. Bromobenzene-2,3-oxide + H2O <=> Bromobenzene-2,3-dihydrodiol (R07072, EC 3.3.2.9). Catalysed by microsomal epoxide hydrolase: EPHX1.
  Benzo[a]pyrene => Benzo[a]pyrene-4,5-oxide + Benzo[a]pyrene-9,10-oxide + Benzo[a]pyrene-7,8-oxide. Benzo[a]pyrene + NADPH + Oxygen + H+ <=> Benzo[a]pyrene-9,10-oxide + NADP+ + H2O (R07079, EC 1.14.14.1, 1.14.14.-). Catalysed by cytochrome P450 family 1 subfamily A1: 116481900; cytochrome P450 family 1 subfamily B1: 116483024; cytochrome P450 family 2 subfamily C9: 116457268.
  Benzo[a]pyrene-7,8-oxide => Benzo[a]pyrene-7,8-dihydrodiol. Benzo[a]pyrene-7,8-oxide + H2O <=> Benzo[a]pyrene-7,8-dihydrodiol (R07082, EC 3.3.2.9). Catalysed by microsomal epoxide hydrolase: EPHX1.
  Benzo[a]pyrene-7,8-dihydrodiol => 7,8-Dihydro-7-hydroxy-8-S-glutathionyl-benzo[a]pyrene. Benzo[a]pyrene-7,8-dihydrodiol + Glutathione <=> 7,8-Dihydro-7-hydroxy-8-S-glutathionyl-benzo[a]pyrene + H2O (R07084, EC 2.5.1.18). Catalysed by glutathione S-transferase: 116459168, 116459172, 116459174, GSTA4, 116460497, 116460498, 116460501, MGST2, 116466750, GSTM3, 116469644, 116469646, MGST1, MGST3, 116475737, GSTO2, GSTO1; prostaglandin-H2 D-isomerase / glutathione transferase: HPGDS; glutathione S-transferase kappa 1: GSTK1; glutathione S-transferase P: GSTP1.
  Benzo[a]pyrene-7,8-dihydrodiol => Benzo[a]pyrene-7,8-dihydrodiol-9,10-oxide. Benzo[a]pyrene-7,8-dihydrodiol + NADPH + Oxygen + H+ <=> Benzo[a]pyrene-7,8-dihydrodiol-9,10-oxide + NADP+ + H2O (R07085, EC 1.14.14.1, 1.14.14.-). Catalysed by cytochrome P450 family 1 subfamily A1: 116481900; cytochrome P450 family 1 subfamily B1: 116483024; cytochrome P450 family 2 subfamily C9: 116457268.
  9-Hydroxybenzo[a]pyrene => 9-Hydroxybenzo[a]pyrene-4,5-oxide. 9-Hydroxybenzo[a]pyrene + NADPH + Oxygen + H+ <=> 9-Hydroxybenzo[a]pyrene-4,5-oxide + NADP+ + H2O (R07087, EC 1.14.14.1, 1.14.14.-). Catalysed by cytochrome P450 family 1 subfamily A1: 116481900; cytochrome P450 family 1 subfamily B1: 116483024; cytochrome P450 family 2 subfamily C9: 116457268.
  Benzo[a]pyrene-4,5-oxide => 4,5-Dihydro-4-hydroxy-5-S-glutathionyl-benzo[a]pyrene. Benzo[a]pyrene-4,5-oxide + Glutathione <=> 4,5-Dihydro-4-hydroxy-5-S-glutathionyl-benzo[a]pyrene (R07083, EC 2.5.1.18). Catalysed by glutathione S-transferase: 116459168, 116459172, 116459174, GSTA4, 116460497, 116460498, 116460501, MGST2, 116466750, GSTM3, 116469644, 116469646, MGST1, MGST3, 116475737, GSTO2, GSTO1; prostaglandin-H2 D-isomerase / glutathione transferase: HPGDS; glutathione S-transferase kappa 1: GSTK1; glutathione S-transferase P: GSTP1.
  Benzo[a]pyrene => Benzo[a]pyrene-4,5-oxide + Benzo[a]pyrene-9,10-oxide + Benzo[a]pyrene-7,8-oxide. Benzo[a]pyrene + NADPH + Oxygen + H+ <=> Benzo[a]pyrene-7,8-oxide + NADP+ + H2O (R07080, EC 1.14.14.1, 1.14.14.-). Catalysed by cytochrome P450 family 1 subfamily A1: 116481900; cytochrome P450 family 1 subfamily B1: 116483024; cytochrome P450 family 2 subfamily C9: 116457268.
  Benzo[a]pyrene => Benzo[a]pyrene-4,5-oxide + Benzo[a]pyrene-9,10-oxide + Benzo[a]pyrene-7,8-oxide. Benzo[a]pyrene + NADPH + Oxygen + H+ <=> Benzo[a]pyrene-4,5-oxide + NADP+ + H2O (R07081, EC 1.14.14.1, 1.14.14.-). Catalysed by cytochrome P450 family 1 subfamily A1: 116481900; cytochrome P450 family 1 subfamily B1: 116483024; cytochrome P450 family 2 subfamily C9: 116457268.
  1,1-Dichloroethylene => 2,2-Dichloroacetaldehyde. 1,1-Dichloroethylene + NADPH + Oxygen + H+ <=> 2,2-Dichloroacetaldehyde + NADP+ + H2O (R07088, EC 1.14.14.-). Catalysed by cytochrome P450 family 2 subfamily E1: 116481584.
  2,2-Dichloroacetaldehyde => S-(2,2-Dichloro-1-hydroxy)ethyl glutathione. 2,2-Dichloroacetaldehyde + Glutathione <=> S-(2,2-Dichloro-1-hydroxy)ethyl glutathione (R07091, EC 2.5.1.18). Catalysed by glutathione S-transferase: 116459168, 116459172, 116459174, GSTA4, 116460497, 116460498, 116460501, MGST2, 116466750, GSTM3, 116469644, 116469646, MGST1, MGST3, 116475737, GSTO2, GSTO1; prostaglandin-H2 D-isomerase / glutathione transferase: HPGDS; glutathione S-transferase kappa 1: GSTK1; glutathione S-transferase P: GSTP1.
  1,1-Dichloroethylene => 1,1-Dichloroethylene epoxide. 1,1-Dichloroethylene + NADPH + Oxygen + H+ <=> 1,1-Dichloroethylene epoxide + NADP+ + H2O (R07089, EC 1.14.14.-). Catalysed by cytochrome P450 family 2 subfamily E1: 116481584.
  1,1-Dichloroethylene epoxide => 2-(S-Glutathionyl)acetyl chloride. 1,1-Dichloroethylene epoxide + Glutathione <=> 2-(S-Glutathionyl)acetyl chloride + Hydrochloric acid (R07092, EC 2.5.1.18). Catalysed by glutathione S-transferase: 116459168, 116459172, 116459174, GSTA4, 116460497, 116460498, 116460501, MGST2, 116466750, GSTM3, 116469644, 116469646, MGST1, MGST3, 116475737, GSTO2, GSTO1; prostaglandin-H2 D-isomerase / glutathione transferase: HPGDS; glutathione S-transferase kappa 1: GSTK1; glutathione S-transferase P: GSTP1.
  2-(S-Glutathionyl)acetyl chloride => 2-(S-Glutathionyl)acetyl glutathione. 2-(S-Glutathionyl)acetyl chloride + Glutathione <=> 2-(S-Glutathionyl)acetyl glutathione + Hydrochloric acid (R07094, EC 2.5.1.18). Catalysed by glutathione S-transferase: 116459168, 116459172, 116459174, GSTA4, 116460497, 116460498, 116460501, MGST2, 116466750, GSTM3, 116469644, 116469646, MGST1, MGST3, 116475737, GSTO2, GSTO1; prostaglandin-H2 D-isomerase / glutathione transferase: HPGDS; glutathione S-transferase kappa 1: GSTK1; glutathione S-transferase P: GSTP1.
  1,1-Dichloroethylene => Chloroacetyl chloride. 1,1-Dichloroethylene + NADPH + Oxygen + H+ <=> Chloroacetyl chloride + NADP+ + H2O (R07090, EC 1.14.14.-). Catalysed by cytochrome P450 family 2 subfamily E1: 116481584.
  Chloroacetyl chloride => S-(2-Chloroacetyl)glutathione. Chloroacetyl chloride + Glutathione <=> S-(2-Chloroacetyl)glutathione + Hydrochloric acid (R07093, EC 2.5.1.18). Catalysed by glutathione S-transferase: 116459168, 116459172, 116459174, GSTA4, 116460497, 116460498, 116460501, MGST2, 116466750, GSTM3, 116469644, 116469646, MGST1, MGST3, 116475737, GSTO2, GSTO1; prostaglandin-H2 D-isomerase / glutathione transferase: HPGDS; glutathione S-transferase kappa 1: GSTK1; glutathione S-transferase P: GSTP1.
  Trichloroethene => TCE epoxide. Trichloroethene + NADPH + Oxygen + H+ <=> TCE epoxide + NADP+ + H2O (R07098, EC 1.14.14.1, 1.14.14.-). Catalysed by cytochrome P450 family 1 subfamily A1: 116481900; cytochrome P450 family 1 subfamily A2: 116481901; cytochrome P450 family 2 subfamily E1: 116481584.
  Trichloroethene <=> Chloral. Trichloroethene + NADPH + Oxygen + H+ <=> Chloral + NADP+ + H2O (R07099, EC 1.14.14.1, 1.14.14.-). Catalysed by cytochrome P450 family 1 subfamily A1: 116481900; cytochrome P450 family 1 subfamily A2: 116481901; cytochrome P450 family 2 subfamily E1: 116481584.
  Chloral hydrate => Trichloroacetate. Chloral hydrate + NAD+ <=> Trichloroacetate + NADH + H+ (R07104, EC 1.2.1.5). Catalysed by aldehyde dehydrogenase (NAD(P)+): 116469095, ALDH3B1 (116469097), ALDH3A1 (116483125).
  Chloral hydrate => Trichloroethanol. Chloral hydrate + NADH + H+ <=> Trichloroethanol + NAD+ + H2O (R07105, EC 1.1.1.1). Catalysed by S-(hydroxymethyl)glutathione dehydrogenase / alcohol dehydrogenase: ADH5 (116456279); alcohol dehydrogenase 1/7: ADH7 (116474877), 116484931, ADH1B (116484973), 116485043; alcohol dehydrogenase 6: ADH6 (116456091); alcohol dehydrogenase 4: ADH4 (116456129).
  Trichloroethanol <=> Trichloroethanol glucuronide. Trichloroethanol + UDP-glucuronate <=> Trichloroethanol glucuronide + UDP (R07106, EC 2.4.1.17). Catalysed by glucuronosyltransferase: 116467239, 116467263, 116467267, 116471979, 116475200, 116475212, 116476531, 116476539, 116810041, 116810044, 116810046, 116810047.
  Trichloroethanol => Trichloroacetate. Trichloroethanol + 2 NADPH + 2 Oxygen + 2 H+ <=> Trichloroacetate + 2 NADP+ + 3 H2O (R07107, EC 1.14.14.-). Catalysed by cytochrome P450 family 2 subfamily E1: 116481584.
  Trichloroethene => S-(1,2-Dichlorovinyl)glutathione. Trichloroethene + Glutathione <=> S-(1,2-Dichlorovinyl)glutathione + Hydrochloric acid (R07100, EC 2.5.1.18). Catalysed by glutathione S-transferase: 116459168, 116459172, 116459174, GSTA4, 116460497, 116460498, 116460501, MGST2, 116466750, GSTM3, 116469644, 116469646, MGST1, MGST3, 116475737, GSTO2, GSTO1; prostaglandin-H2 D-isomerase / glutathione transferase: HPGDS; glutathione S-transferase kappa 1: GSTK1; glutathione S-transferase P: GSTP1.
  1,2-Dibromoethane => 2-Bromoacetaldehyde. 1,2-Dibromoethane + NADPH + Oxygen + H+ <=> 2-Bromoacetaldehyde + NADP+ + H2O + Hydrobromic acid (R07112, EC 1.14.14.-). Catalysed by cytochrome P450 family 2 subfamily E1: 116481584.
  2-Bromoacetaldehyde => S-(Formylmethyl)glutathione. 2-Bromoacetaldehyde + Glutathione <=> S-(Formylmethyl)glutathione + Hydrobromic acid (R07116, EC 2.5.1.18). Catalysed by glutathione S-transferase: 116459168, 116459172, 116459174, GSTA4, 116460497, 116460498, 116460501, MGST2, 116466750, GSTM3, 116469644, 116469646, MGST1, MGST3, 116475737, GSTO2, GSTO1; prostaglandin-H2 D-isomerase / glutathione transferase: HPGDS; glutathione S-transferase kappa 1: GSTK1; glutathione S-transferase P: GSTP1.
  1,2-Dibromoethane => Glutathione episulfonium ion. 1,2-Dibromoethane + Glutathione + H+ <=> Glutathione episulfonium ion + 2 Hydrobromic acid (R07113, EC 2.5.1.18). Catalysed by glutathione S-transferase: 116459168, 116459172, 116459174, GSTA4, 116460497, 116460498, 116460501, MGST2, 116466750, GSTM3, 116469644, 116469646, MGST1, MGST3, 116475737, GSTO2, GSTO1; prostaglandin-H2 D-isomerase / glutathione transferase: HPGDS; glutathione S-transferase kappa 1: GSTK1; glutathione S-transferase P: GSTP1.
  Aflatoxin B1 => Aflatoxin Q1. Aflatoxin B1 + Oxygen + NADPH + H+ <=> Aflatoxin Q1 + H2O + NADP+ (R09404, EC 1.14.14.1). Catalysed by cytochrome P450 family 3 subfamily A5: 116810915.
  Aflatoxin B1 => Aflatoxin M1. Aflatoxin B1 + Oxygen + NADPH + H+ <=> Aflatoxin M1 + H2O + NADP+ (R09405, EC 1.14.14.1). Catalysed by cytochrome P450 family 1 subfamily A2: 116481901.
  Aflatoxin M1 => Aflatoxin-M1-8,9-epoxide. Aflatoxin M1 + Oxygen + NADPH + H+ <=> Aflatoxin-M1-8,9-epoxide + H2O + NADP+ (R09406, EC 1.14.14.1). Catalysed by cytochrome P450 family 2 subfamily A13: 116480658.
  Aflatoxin B1 => Aflatoxin B1-endo-8,9-epoxide. Aflatoxin B1 + Oxygen + NADPH + H+ <=> Aflatoxin B1-endo-8,9-epoxide + H2O + NADP+ (R09407, EC 1.14.14.1). Catalysed by cytochrome P450 family 1 subfamily A2: 116481901.
  Aflatoxin B1 => Aflatoxin B1-exo-8,9-epoxide. Aflatoxin B1 + Oxygen + NADPH + H+ <=> Aflatoxin B1-exo-8,9-epoxide + H2O + NADP+ (R09408, EC 1.14.14.1). Catalysed by cytochrome P450 family 1 subfamily A2: 116481901; cytochrome P450 family 2 subfamily A13: 116480658; cytochrome P450 family 3 subfamily A5: 116810915.
  Aflatoxin B1-exo-8,9-epoxide => Aflatoxin B1exo-8,9-epoxide-GSH. Aflatoxin B1-exo-8,9-epoxide + Glutathione <=> Aflatoxin B1exo-8,9-epoxide-GSH (R09409, EC 2.5.1.18). Catalysed by glutathione S-transferase: 116459168, 116459172, 116459174, GSTA4, 116460497, 116460498, 116460501, MGST2, 116466750, GSTM3, 116469644, 116469646, MGST1, MGST3, 116475737, GSTO2, GSTO1; prostaglandin-H2 D-isomerase / glutathione transferase: HPGDS; glutathione S-transferase kappa 1: GSTK1; glutathione S-transferase P: GSTP1.
  Aflatoxin B1-exo-8,9-epoxide => Aflatoxin B1 diol. Aflatoxin B1-exo-8,9-epoxide + H2O <=> Aflatoxin B1 diol (R09410, EC 3.3.2.9). Catalysed by microsomal epoxide hydrolase: EPHX1.
  Aflatoxin B1 dialdehyde <=> 1,2,3,4-Tetrahydro-alpha,7-dihydroxy-beta-(hydroxymethyl)-9-methoxy-3,4-dioxocyclopenta[c][1]benzopyran-6-propanal (R09412). Catalysed by aflatoxin B1 aldehyde reductase: AKR7A2 (116813011), AKR7A3 (116813012).
  1,2,3,4-Tetrahydro-alpha,7-dihydroxy-beta-(hydroxymethyl)-9-methoxy-3,4-dioxocyclopenta[c][1]benzopyran-6-propanal <=> 6-[2,3-Dihydroxy-1-(hydroxymethyl)propyl]-1,2-dihydro-7-hydroxy-9-methoxy-cyclopenta[c][1]benzopyran-3,4-dione (R09414). Catalysed by aflatoxin B1 aldehyde reductase: AKR7A2, AKR7A3.
  Aflatoxin B1 dialdehyde <=> alpha-(1,2-Dihydroxyethyl)-1,2,3,4-tetrahydro-7-hydroxy-9-methoxy-3,4-dioxocyclopenta[c][1]benzopyran-6-acetaldehyde (R09413). Catalysed by aflatoxin B1 aldehyde reductase: AKR7A2, AKR7A3.
  alpha-(1,2-Dihydroxyethyl)-1,2,3,4-tetrahydro-7-hydroxy-9-methoxy-3,4-dioxocyclopenta[c][1]benzopyran-6-acetaldehyde <=> 6-[2,3-Dihydroxy-1-(hydroxymethyl)propyl]-1,2-dihydro-7-hydroxy-9-methoxy-cyclopenta[c][1]benzopyran-3,4-dione (R09415). Catalysed by aflatoxin B1 aldehyde reductase: AKR7A2, AKR7A3.
  7,12-Dimethylbenz[a]anthracene => 1a,11b-Dihydro-4,9-dimethylbenz[a]anthra[3,4-b]oxirene. 7,12-Dimethylbenz[a]anthracene + Oxygen + NADPH + H+ <=> 1a,11b-Dihydro-4,9-dimethylbenz[a]anthra[3,4-b]oxirene + H2O + NADP+ (R09416, EC 1.14.14.1). Catalysed by cytochrome P450 family 1 subfamily B1: 116483024.
  1a,11b-Dihydro-4,9-dimethylbenz[a]anthra[3,4-b]oxirene => trans-3,4-Dihydro-3,4-dihydroxy-7,12-dimethylbenz[a]anthracene. 1a,11b-Dihydro-4,9-dimethylbenz[a]anthra[3,4-b]oxirene + H2O <=> trans-3,4-Dihydro-3,4-dihydroxy-7,12-dimethylbenz[a]anthracene (R09417, EC 3.3.2.9). Catalysed by microsomal epoxide hydrolase: EPHX1.
  trans-3,4-Dihydro-3,4-dihydroxy-7,12-dimethylbenz[a]anthracene => (1aalpha,2beta,3alpha,11calpha)-1a,2,3,11c-Tetrahydro-6,11-dimethylbenzo[6,7]phenanthro[3,4-b]oxirene-2,3-diol. trans-3,4-Dihydro-3,4-dihydroxy-7,12-dimethylbenz[a]anthracene + Oxygen + NADPH + H+ <=> (1aalpha,2beta,3alpha,11calpha)-1a,2,3,11c-Tetrahydro-6,11-dimethylbenzo[6,7]phenanthro[3,4-b]oxirene-2,3-diol + H2O + NADP+ (R09418, EC 1.14.14.1). Catalysed by cytochrome P450 family 1 subfamily A1: 116481900; cytochrome P450 family 1 subfamily B1: 116483024.
  4-(N-Nitrosomethylamino)-1-(3-pyridyl)-1-butanone => 4-(Methylnitrosamino)-1-(3-pyridyl)-1-butanol. 4-(N-Nitrosomethylamino)-1-(3-pyridyl)-1-butanone + NADPH + H+ <=> 4-(Methylnitrosamino)-1-(3-pyridyl)-1-butanol + NADP+ (R09420, EC 1.1.1.146, 1.1.1.184). Catalysed by carbonyl reductase 1: CBR1 (116481448); carbonyl reductase 3: CBR3 (116482155); corticosteroid 11-beta-dehydrogenase isozyme 1: HSD11B1 (116457597), HSD11B1L (116483303).
  4-(Methylnitrosamino)-1-(3-pyridyl)-1-butanol => 1-(Methylnitrosoamino)-4-(3-pyridinyl)-1,4-butanediol. 4-(Methylnitrosamino)-1-(3-pyridyl)-1-butanol + Oxygen + NADPH + H+ <=> 1-(Methylnitrosoamino)-4-(3-pyridinyl)-1,4-butanediol + H2O + NADP+ (R09424, EC 1.14.14.1). Catalysed by cytochrome P450 family 2 subfamily A13: 116480658.
  4-(Methylnitrosamino)-1-(3-pyridyl)-1-butanol => alpha-[3-[(Hydroxymethyl)nitrosoamino]propyl]-3-pyridinemethanol. 4-(Methylnitrosamino)-1-(3-pyridyl)-1-butanol + Oxygen + NADPH + H+ <=> alpha-[3-[(Hydroxymethyl)nitrosoamino]propyl]-3-pyridinemethanol + H2O + NADP+ (R09425, EC 1.14.14.1). Catalysed by cytochrome P450 family 2 subfamily A13: 116480658.
  Links 4-(Methylnitrosamino)-1-(3-pyridyl)-1-butanol and 4-(Methylnitrosamino)-1-(3-pyridyl)-1-butanol glucuronide. 4-(Methylnitrosamino)-1-(3-pyridyl)-1-butanol + UDP-glucuronate <=> 4-(Methylnitrosamino)-1-(3-pyridyl)-1-butanol glucuronide + UDP (R09426, EC 2.4.1.17). Catalysed by glucuronosyltransferase: 116467239, 116467263, 116467267, 116471979, 116475200, 116475212, 116476531, 116476539, 116810041, 116810044, 116810046, 116810047.
  Links 4-(Methylnitrosamino)-1-(3-pyridyl)-1-butanol and NNAL-N-glucuronide. 4-(Methylnitrosamino)-1-(3-pyridyl)-1-butanol + UDP-glucuronate <=> NNAL-N-glucuronide + UDP (R09427, EC 2.4.1.17). Catalysed by glucuronosyltransferase: 116467239, 116467263, 116467267, 116471979, 116475200, 116475212, 116476531, 116476539, 116810041, 116810044, 116810046, 116810047.
  4-(N-Nitrosomethylamino)-1-(3-pyridyl)-1-butanone => 4-[(Hydroxymethyl)nitrosoamino]-1-(3-pyridinyl)-1-butanone. 4-(N-Nitrosomethylamino)-1-(3-pyridyl)-1-butanone + Oxygen + NADPH + H+ <=> 4-[(Hydroxymethyl)nitrosoamino]-1-(3-pyridinyl)-1-butanone + H2O + NADP+ (R09421, EC 1.14.14.1, 1.14.14.-). Catalysed by cytochrome P450 family 2 subfamily E1: 116481584; cytochrome P450 family 2 subfamily A13: 116480658.
  4-(N-Nitrosomethylamino)-1-(3-pyridyl)-1-butanone => 4-Hydroxy-4-(methylnitrosoamino)-1-(3-pyridinyl)-1-butanone. 4-(N-Nitrosomethylamino)-1-(3-pyridyl)-1-butanone + Oxygen + NADPH + H+ <=> 4-Hydroxy-4-(methylnitrosoamino)-1-(3-pyridinyl)-1-butanone + H2O + NADP+ (R09423, EC 1.14.14.1). Catalysed by cytochrome P450 family 1 subfamily A1: 116481900; cytochrome P450 family 2 subfamily A13: 116480658.
  7,12-Dimethylbenz[a]anthracene => 7-Hydroxymethyl-12-methylbenz[a]anthracene. 7,12-Dimethylbenz[a]anthracene + Oxygen + NADPH + H+ <=> 7-Hydroxymethyl-12-methylbenz[a]anthracene + H2O + NADP+ (R09441, EC 1.14.14.-). Catalysed by cytochrome P450 family 2 subfamily B6: 116480657.
  7-Hydroxymethyl-12-methylbenz[a]anthracene => 7-Hydroxymethyl-12-methylbenz[a]anthracene sulfate. 7-Hydroxymethyl-12-methylbenz[a]anthracene + 3'-Phosphoadenylyl sulfate <=> 7-Hydroxymethyl-12-methylbenz[a]anthracene sulfate + Adenosine 3',5'-bisphosphate (R09444, EC 2.8.2.14). Catalysed by bile-salt sulfotransferase: SULT2A1 (116479417).
  7,12-Dimethylbenz[a]anthracene => 7,12-Dimethylbenz[a]anthracene 5,6-oxide. 7,12-Dimethylbenz[a]anthracene + Oxygen + NADPH + H+ <=> 7,12-Dimethylbenz[a]anthracene 5,6-oxide + H2O + NADP+ (R09442, EC 1.14.14.1). Catalysed by cytochrome P450 family 1 subfamily A1: 116481900; cytochrome P450 family 1 subfamily B1: 116483024.
  7,12-Dimethylbenz[a]anthracene 5,6-oxide => trans-5,6-Dihydro-5,6-dihydroxy-7,12-dimethylbenz[a]anthracene. 7,12-Dimethylbenz[a]anthracene 5,6-oxide + H2O <=> trans-5,6-Dihydro-5,6-dihydroxy-7,12-dimethylbenz[a]anthracene (R09443, EC 3.3.2.9). Catalysed by microsomal epoxide hydrolase: EPHX1.
